AMP biosynthesis via de novo pathway in Algoriphagus lacus

Class: Purine metabolism. Proteins placed by automatic annotation (unreviewed entries).

Sub-pathway: AMP from IMP
Step 1 of 2: adenylosuccinate synthase (EC 6.3.4.4). Genes: purA (D0X99_16075, A0A418PP97)
  IMP + L-aspartate + GTP = N(6)-(1,2-dicarboxyethyl)-AMP + GDP + phosphate + 2 H(+) [RHEA:15753]
Step 2 of 2: adenylosuccinate lyase (EC 4.3.2.2). Genes: D0X99_05695 (A0A418PUK4)
  N(6)-(1,2-dicarboxyethyl)-AMP = fumarate + AMP [RHEA:16853]
  (2S)-2-[5-amino-1-(5-phospho-beta-D-ribosyl)imidazole-4-carboxamido]succinate = 5-amino-1-(5-phospho-beta-D-ribosyl)imidazole-4-carboxamide + fumarate [RHEA:23920]
